L-lysine biosynthesis via DAP pathway in Trichodelitschia bisporula

Class: Amino-acid biosynthesis. Proteins placed by automatic annotation (unreviewed entries).

Sub-pathway: (S)-tetrahydrodipicolinate from L-aspartate
Step 2 of 4: aspartate-semialdehyde dehydrogenase (EC 1.2.1.11). Genes: EJ06DRAFT_541908 (A0A6G1I558)
  L-aspartate 4-semialdehyde + phosphate + NADP(+) = 4-phospho-L-aspartate + NADPH + H(+) [RHEA:24284]
